Organism: Kocuria tytonicola. Proteins placed by automatic annotation (unreviewed entries).

Sub-pathway: UDP-N-acetyl-alpha-D-glucosamine from N-acetyl-alpha-D-glucosamine 1-phosphate
Step 1 of 1: UDP-N-acetylglucosamine diphosphorylase (EC 2.7.7.23); glucosamine-1-phosphate N-acetyltransferase (EC 2.3.1.157). Genes: glmU (EAE32_08965, A0A3L9L133)
  N-acetyl-alpha-D-glucosamine 1-phosphate + UTP + H(+) = UDP-N-acetyl-alpha-D-glucosamine + diphosphate [RHEA:13509]
  alpha-D-glucosamine 1-phosphate + acetyl-CoA = N-acetyl-alpha-D-glucosamine 1-phosphate + CoA + H(+) [RHEA:13725]

Pathway: UDP-N-acetyl-alpha-D-glucosamine biosynthesis (nucleotide-sugar biosynthesis) in Kocuria tytonicola.
